Cholesterol metabolism in Dromas ardeola

Class: Steroid metabolism. Proteins placed by automatic annotation (unreviewed entries).

Member: glucosylceramidase (EC 3.2.1.45); galactosylceramidase (EC 3.2.1.46). Genes: Gba_1 (DROARD_R09068, A0A7K5X915)
  cholesteryl 3-beta-D-glucoside + H2O = cholesterol + D-glucose [RHEA:11956]
  1-(beta-D-galactosyl)-N-dodecanoylsphing-4-enine + cholesterol = cholesteryl 3-beta-D-galactoside + N-dodecanoylsphing-4-enine [RHEA:70255]
  a beta-D-galactosyl-(1<->1')-N-acylsphing-4-enine + cholesterol = cholesteryl 3-beta-D-galactoside + an N-acylsphing-4-enine [RHEA:70235]
  beta-D-glucosyl-N-(9Z-octadecenoyl)-sphing-4E-enine + cholesterol = N-(9Z-octadecenoyl)-sphing-4-enine + cholesteryl 3-beta-D-glucoside [RHEA:58324]
  a beta-D-glucosyl-(1<->1')-N-acylsphing-4-enine + H2O = an N-acylsphing-4-enine + D-glucose [RHEA:13269]
  a beta-D-glucosyl-(1<->1')-N-acylsphing-4-enine + cholesterol = cholesteryl 3-beta-D-glucoside + an N-acylsphing-4-enine [RHEA:58264]
  a beta-D-galactosyl-(1<->1')-N-acylsphing-4-enine + H2O = D-galactose + an N-acylsphing-4-enine [RHEA:14297]
  beta-D-glucosyl-N-dodecanoylsphing-4-enine + cholesterol = N-dodecanoylsphing-4-enine + cholesteryl 3-beta-D-glucoside [RHEA:70307]
  beta-D-glucosyl-N-octanoylsphing-4E-enine + cholesterol = N-octanoylsphing-4-enine + cholesteryl 3-beta-D-glucoside [RHEA:70303]
  beta-D-glucosyl-(1<->1')-N-(15Z-tetracosenoyl)-sphing-4-enine + cholesterol = N-(15Z-tetracosenoyl)-sphing-4-enine + cholesteryl 3-beta-D-glucoside [RHEA:70315]
  beta-D-xylosyl-(1<->1')-N-(9Z-octadecenoyl)-sphing-4-enine + cholesterol = cholesteryl 3-beta-D-xyloside + N-(9Z-octadecenoyl)-sphing-4-enine [RHEA:70251]
  beta-D-glucosyl-(1<->1)-N-octadecanoylsphing-4-enine + cholesterol = cholesteryl 3-beta-D-glucoside + N-octadecanoylsphing-4-enine [RHEA:70311]
  a beta-D-xylosyl-(1<->1')-N-acylsphing-4-enine + cholesterol = cholesteryl 3-beta-D-xyloside + an N-acylsphing-4-enine [RHEA:70239]
Member: adrenodoxin-NADP(+) reductase (EC 1.18.1.6). Genes: Fdxr (DROARD_R12247, A0A7K5Y4K5)
  2 reduced [adrenodoxin] + NADP(+) + H(+) = 2 oxidized [adrenodoxin] + NADPH [RHEA:42312]
Member: galactosylceramidase (EC 3.2.1.46); glucosylceramidase (EC 3.2.1.45). Genes: Gba_0 (DROARD_R09067, A0A7K5XDC0)
  beta-D-glucosyl-N-(9Z-octadecenoyl)-sphing-4E-enine + cholesterol = N-(9Z-octadecenoyl)-sphing-4-enine + cholesteryl 3-beta-D-glucoside [RHEA:58324]
  a beta-D-galactosyl-(1<->1')-N-acylsphing-4-enine + cholesterol = cholesteryl 3-beta-D-galactoside + an N-acylsphing-4-enine [RHEA:70235]
  1-(beta-D-galactosyl)-N-dodecanoylsphing-4-enine + cholesterol = cholesteryl 3-beta-D-galactoside + N-dodecanoylsphing-4-enine [RHEA:70255]
  a beta-D-galactosyl-(1<->1')-N-acylsphing-4-enine + H2O = D-galactose + an N-acylsphing-4-enine [RHEA:14297]
  a beta-D-glucosyl-(1<->1')-N-acylsphing-4-enine + cholesterol = cholesteryl 3-beta-D-glucoside + an N-acylsphing-4-enine [RHEA:58264]
  a beta-D-glucosyl-(1<->1')-N-acylsphing-4-enine + H2O = an N-acylsphing-4-enine + D-glucose [RHEA:13269]
  cholesteryl 3-beta-D-glucoside + H2O = cholesterol + D-glucose [RHEA:11956]
  beta-D-glucosyl-(1<->1)-N-octadecanoylsphing-4-enine + cholesterol = cholesteryl 3-beta-D-glucoside + N-octadecanoylsphing-4-enine [RHEA:70311]
  beta-D-xylosyl-(1<->1')-N-(9Z-octadecenoyl)-sphing-4-enine + cholesterol = cholesteryl 3-beta-D-xyloside + N-(9Z-octadecenoyl)-sphing-4-enine [RHEA:70251]
  a beta-D-xylosyl-(1<->1')-N-acylsphing-4-enine + cholesterol = cholesteryl 3-beta-D-xyloside + an N-acylsphing-4-enine [RHEA:70239]
  beta-D-glucosyl-N-dodecanoylsphing-4-enine + cholesterol = N-dodecanoylsphing-4-enine + cholesteryl 3-beta-D-glucoside [RHEA:70307]
  beta-D-glucosyl-N-octanoylsphing-4E-enine + cholesterol = N-octanoylsphing-4-enine + cholesteryl 3-beta-D-glucoside [RHEA:70303]
  beta-D-glucosyl-(1<->1')-N-(15Z-tetracosenoyl)-sphing-4-enine + cholesterol = N-(15Z-tetracosenoyl)-sphing-4-enine + cholesteryl 3-beta-D-glucoside [RHEA:70315]
Member: glucosylceramidase (EC 3.2.1.45); galactosylceramidase (EC 3.2.1.46). Genes: Gba_3 (DROARD_R09070, A0A7K5X9K8)
  beta-D-glucosyl-N-(9Z-octadecenoyl)-sphing-4E-enine + cholesterol = N-(9Z-octadecenoyl)-sphing-4-enine + cholesteryl 3-beta-D-glucoside [RHEA:58324]
  a beta-D-galactosyl-(1<->1')-N-acylsphing-4-enine + cholesterol = cholesteryl 3-beta-D-galactoside + an N-acylsphing-4-enine [RHEA:70235]
  1-(beta-D-galactosyl)-N-dodecanoylsphing-4-enine + cholesterol = cholesteryl 3-beta-D-galactoside + N-dodecanoylsphing-4-enine [RHEA:70255]
  a beta-D-glucosyl-(1<->1')-N-acylsphing-4-enine + cholesterol = cholesteryl 3-beta-D-glucoside + an N-acylsphing-4-enine [RHEA:58264]
  cholesteryl 3-beta-D-glucoside + H2O = cholesterol + D-glucose [RHEA:11956]
  a beta-D-glucosyl-(1<->1')-N-acylsphing-4-enine + H2O = an N-acylsphing-4-enine + D-glucose [RHEA:13269]
  a beta-D-galactosyl-(1<->1')-N-acylsphing-4-enine + H2O = D-galactose + an N-acylsphing-4-enine [RHEA:14297]
  beta-D-glucosyl-(1<->1)-N-octadecanoylsphing-4-enine + cholesterol = cholesteryl 3-beta-D-glucoside + N-octadecanoylsphing-4-enine [RHEA:70311]
  beta-D-xylosyl-(1<->1')-N-(9Z-octadecenoyl)-sphing-4-enine + cholesterol = cholesteryl 3-beta-D-xyloside + N-(9Z-octadecenoyl)-sphing-4-enine [RHEA:70251]
  beta-D-glucosyl-N-dodecanoylsphing-4-enine + cholesterol = N-dodecanoylsphing-4-enine + cholesteryl 3-beta-D-glucoside [RHEA:70307]
  a beta-D-xylosyl-(1<->1')-N-acylsphing-4-enine + cholesterol = cholesteryl 3-beta-D-xyloside + an N-acylsphing-4-enine [RHEA:70239]
  beta-D-glucosyl-N-octanoylsphing-4E-enine + cholesterol = N-octanoylsphing-4-enine + cholesteryl 3-beta-D-glucoside [RHEA:70303]
  beta-D-glucosyl-(1<->1')-N-(15Z-tetracosenoyl)-sphing-4-enine + cholesterol = N-(15Z-tetracosenoyl)-sphing-4-enine + cholesteryl 3-beta-D-glucoside [RHEA:70315]
Member: glucosylceramidase (EC 3.2.1.45); galactosylceramidase (EC 3.2.1.46). Genes: Gba_2 (DROARD_R09069, A0A7K5XAP8)
  beta-D-glucosyl-N-(9Z-octadecenoyl)-sphing-4E-enine + cholesterol = N-(9Z-octadecenoyl)-sphing-4-enine + cholesteryl 3-beta-D-glucoside [RHEA:58324]
  1-(beta-D-galactosyl)-N-dodecanoylsphing-4-enine + cholesterol = cholesteryl 3-beta-D-galactoside + N-dodecanoylsphing-4-enine [RHEA:70255]
  a beta-D-galactosyl-(1<->1')-N-acylsphing-4-enine + cholesterol = cholesteryl 3-beta-D-galactoside + an N-acylsphing-4-enine [RHEA:70235]
  a beta-D-glucosyl-(1<->1')-N-acylsphing-4-enine + cholesterol = cholesteryl 3-beta-D-glucoside + an N-acylsphing-4-enine [RHEA:58264]
  cholesteryl 3-beta-D-glucoside + H2O = cholesterol + D-glucose [RHEA:11956]
  a beta-D-glucosyl-(1<->1')-N-acylsphing-4-enine + H2O = an N-acylsphing-4-enine + D-glucose [RHEA:13269]
  a beta-D-galactosyl-(1<->1')-N-acylsphing-4-enine + H2O = D-galactose + an N-acylsphing-4-enine [RHEA:14297]
  beta-D-glucosyl-N-octanoylsphing-4E-enine + cholesterol = N-octanoylsphing-4-enine + cholesteryl 3-beta-D-glucoside [RHEA:70303]
  beta-D-glucosyl-(1<->1')-N-(15Z-tetracosenoyl)-sphing-4-enine + cholesterol = N-(15Z-tetracosenoyl)-sphing-4-enine + cholesteryl 3-beta-D-glucoside [RHEA:70315]
  beta-D-glucosyl-(1<->1)-N-octadecanoylsphing-4-enine + cholesterol = cholesteryl 3-beta-D-glucoside + N-octadecanoylsphing-4-enine [RHEA:70311]
  beta-D-xylosyl-(1<->1')-N-(9Z-octadecenoyl)-sphing-4-enine + cholesterol = cholesteryl 3-beta-D-xyloside + N-(9Z-octadecenoyl)-sphing-4-enine [RHEA:70251]
  a beta-D-xylosyl-(1<->1')-N-acylsphing-4-enine + cholesterol = cholesteryl 3-beta-D-xyloside + an N-acylsphing-4-enine [RHEA:70239]
  beta-D-glucosyl-N-dodecanoylsphing-4-enine + cholesterol = N-dodecanoylsphing-4-enine + cholesteryl 3-beta-D-glucoside [RHEA:70307]
Member: glucosylceramidase (EC 3.2.1.45); galactosylceramidase (EC 3.2.1.46). Genes: Gba_4 (DROARD_R02869, A0A7K5Y4B6)
  1-(beta-D-galactosyl)-N-dodecanoylsphing-4-enine + cholesterol = cholesteryl 3-beta-D-galactoside + N-dodecanoylsphing-4-enine [RHEA:70255]
  a beta-D-galactosyl-(1<->1')-N-acylsphing-4-enine + cholesterol = cholesteryl 3-beta-D-galactoside + an N-acylsphing-4-enine [RHEA:70235]
  a beta-D-glucosyl-(1<->1')-N-acylsphing-4-enine + H2O = an N-acylsphing-4-enine + D-glucose [RHEA:13269]
  beta-D-glucosyl-N-(9Z-octadecenoyl)-sphing-4E-enine + cholesterol = N-(9Z-octadecenoyl)-sphing-4-enine + cholesteryl 3-beta-D-glucoside [RHEA:58324]
  a beta-D-glucosyl-(1<->1')-N-acylsphing-4-enine + cholesterol = cholesteryl 3-beta-D-glucoside + an N-acylsphing-4-enine [RHEA:58264]
  a beta-D-galactosyl-(1<->1')-N-acylsphing-4-enine + H2O = D-galactose + an N-acylsphing-4-enine [RHEA:14297]
  cholesteryl 3-beta-D-glucoside + H2O = cholesterol + D-glucose [RHEA:11956]
  beta-D-xylosyl-(1<->1')-N-(9Z-octadecenoyl)-sphing-4-enine + cholesterol = cholesteryl 3-beta-D-xyloside + N-(9Z-octadecenoyl)-sphing-4-enine [RHEA:70251]
  beta-D-glucosyl-(1<->1)-N-octadecanoylsphing-4-enine + cholesterol = cholesteryl 3-beta-D-glucoside + N-octadecanoylsphing-4-enine [RHEA:70311]
  a beta-D-xylosyl-(1<->1')-N-acylsphing-4-enine + cholesterol = cholesteryl 3-beta-D-xyloside + an N-acylsphing-4-enine [RHEA:70239]
  beta-D-glucosyl-N-octanoylsphing-4E-enine + cholesterol = N-octanoylsphing-4-enine + cholesteryl 3-beta-D-glucoside [RHEA:70303]
  beta-D-glucosyl-(1<->1')-N-(15Z-tetracosenoyl)-sphing-4-enine + cholesterol = N-(15Z-tetracosenoyl)-sphing-4-enine + cholesteryl 3-beta-D-glucoside [RHEA:70315]
  beta-D-glucosyl-N-dodecanoylsphing-4-enine + cholesterol = N-dodecanoylsphing-4-enine + cholesteryl 3-beta-D-glucoside [RHEA:70307]
Other members. Genes: Star_0 (DROARD_R04607, A0A7K5XDE8), Star_1 (DROARD_R08038, A0A7K5Y2E2)
